Purine nucleoside salvage in Pseudonocardia broussonetiae

Class: Purine metabolism. Proteins placed by automatic annotation (unreviewed entries).

Member: purine-nucleoside phosphorylase (EC 2.4.2.1). Genes: HOP40_12905 (A0A6M6JF83)
  a purine 2'-deoxy-D-ribonucleoside + phosphate = a purine nucleobase + 2-deoxy-alpha-D-ribose 1-phosphate [RHEA:36431]
